Aeromonas_bestiarum_S25_bc25_testmultiplegenomes (TheMEMOLab/SalmonMicrobialGenomeAtlas_SMGA): Vitamin B6 metabolism
Organism: Aeromonas bestiarum
12 reactions and 12 genes.
The model file names no subsystems; reactions are grouped by the subsystem or pathway that their identifiers have in BiGG, VMH, KEGG or MetaCyc, so a group may be only a fragment of its pathway.

- H2O + NAD+ + D-Erythrose 4-phosphate -> 2 H+ + NADH + 4-Phospho-D-erythronate in the cytosol. D erythrose 4 phosphate NAD plus oxidoreductase (EC 1.2.1.72), encoded by Aeromonas_bestiarum_S25_bc25__testmultiplegenomes.RAST.CDS.941.
- NAD+ + 4-Phospho-D-erythronate <-> H+ + NADH + 2-Oxo-3-hydroxy-4-phosphobutanoate in the cytosol. 4 phospho D erythronate NAD plus 2 oxidoreductase (EC 1.1.1.290), encoded by Aeromonas_bestiarum_S25_bc25__testmultiplegenomes.RAST.CDS.3023.
- 2-Oxoglutarate + O-Phospho-4-hydroxy-L-threonine <-> L-Glutamate + 2-Oxo-3-hydroxy-4-phosphobutanoate in the cytosol. O Phospho 4 hydroxy L threonine 2 oxoglutarate aminotransferase (EC 2.6.1.52), encoded by Aeromonas_bestiarum_S25_bc25__testmultiplegenomes.RAST.CDS.2807.
- ATP + Pyridoxine -> H+ + ADP + Pyridoxine 5'-phosphate in the cytosol. ATP pyridoxine 5 phosphotransferase (EC 2.7.1.-, 2.7.1.35), encoded by Aeromonas_bestiarum_S25_bc25__testmultiplegenomes.RAST.CDS.3634 or Aeromonas_bestiarum_S25_bc25__testmultiplegenomes.RAST.CDS.2823.
- O2 + Pyridoxine 5'-phosphate -> Hydrogen peroxide + Pyridoxal 5'-phosphate in the cytosol. Pyridoxine 5 phosphate oxygen oxidoreductase (EC 1.4.3.5), encoded by Aeromonas_bestiarum_S25_bc25__testmultiplegenomes.RAST.CDS.3416.
- H2O + Pyridoxal 5'-phosphate -> Phosphate + Pyridoxal in the cytosol. pyridoxal 5 phosphate phosphohydrolase (EC 3.1.3.74), encoded by Aeromonas_bestiarum_S25_bc25__testmultiplegenomes.RAST.CDS.2941 or Aeromonas_bestiarum_S25_bc25__testmultiplegenomes.RAST.CDS.87.
- ATP + Pyridoxal -> H+ + ADP + Pyridoxal 5'-phosphate in the cytosol. ATP pyridoxal 5 phosphotransferase (EC 2.7.1.35), encoded by Aeromonas_bestiarum_S25_bc25__testmultiplegenomes.RAST.CDS.2823 or Aeromonas_bestiarum_S25_bc25__testmultiplegenomes.RAST.CDS.3634.
- ATP + Pyridoxamine -> H+ + ADP + Pyridoxamine 5'-phosphate in the cytosol. ATP pyridoxal 5 phosphotransferase (EC 2.7.1.35), encoded by Aeromonas_bestiarum_S25_bc25__testmultiplegenomes.RAST.CDS.2823 or Aeromonas_bestiarum_S25_bc25__testmultiplegenomes.RAST.CDS.3634.
- H2O + O2 + Pyridoxamine 5'-phosphate -> Hydrogen peroxide + Ammonium + Pyridoxal 5'-phosphate in the cytosol. Pyridoxamine 5 phosphate oxygen oxidoreductase deaminating (EC 1.4.3.5), encoded by Aeromonas_bestiarum_S25_bc25__testmultiplegenomes.RAST.CDS.3416.
- H2O + O-Phospho-4-hydroxy-L-threonine -> Phosphate + 4-Hydroxy-L-threonine in the cytosol. O Phospho 4 hydroxy L threonine phospho lyase adding water (EC 4.2.3.1), encoded by Aeromonas_bestiarum_S25_bc25__testmultiplegenomes.RAST.CDS.1507 or Aeromonas_bestiarum_S25_bc25__testmultiplegenomes.RAST.CDS.1513.
- NAD+ + O-Phospho-4-hydroxy-L-threonine <-> H+ + NADH + amopbut_L in the cytosol. NAD dependent threonine 4 phosphate dehydrogenase (EC 1.1.1.262), encoded by Aeromonas_bestiarum_S25_bc25__testmultiplegenomes.RAST.CDS.1102.
- 1-deoxy-D-xylulose 5-phosphate + 3a2opp -> 2 H2O + H+ + Phosphate + Pyridoxine 5'-phosphate in the cytosol. pyridoxine 5 phosphate synthase (EC 2.6.99.2), encoded by Aeromonas_bestiarum_S25_bc25__testmultiplegenomes.RAST.CDS.964.